One subsystem of AGORA2 Butyricimonas synergistica DSM 23225, a genome-scale metabolic model of Butyricimonas synergistica DSM 23225, version 2.01: 12 reactions and 14 genes.

1. Carbamoyl-Phosphate Synthase (Glutamine-Hydrolysing), EC 6.3.5.5
   2 ATP + L-glutamine + H2O + Bicarbonate -> 2 ADP + Carbamoyl phosphate + L-glutamate + 2 H+ + phosphate  (cytosol)
   Genes: 1121129.3.2099_1.peg or 1121129.3.2100_4.peg

2. aspartate carbamoyltransferase, EC 2.1.3.2
   L-aspartate + Carbamoyl phosphate -> N-Carbamoyl-L-aspartate + H+ + phosphate  (cytosol)
   Genes: 1121129.3.2715_5.peg

3. Dihydroorotase, EC 3.5.2.3
   (S)-dihydroorotate + H2O <-> N-Carbamoyl-L-aspartate + H+  (cytosol)
   Genes: 1121129.3.1302_6.peg

4. CTP Synthase (Glutamine), EC 6.3.4.2
   ATP + L-glutamine + H2O + UTP -> ADP + CTP + L-glutamate + 2 H+ + phosphate  (cytosol)
   Genes: 1121129.3.1523_19.peg

5. Fumarate dependent DHORD, EC 1.3.98.1
   (S)-dihydroorotate + Fumarate -> Orotate + Succinate  (cytosol)
   Genes: 1121129.3.559_9.peg or 1121129.3.560_8.peg

6. Orotidine-5-phosphate pyrophosphate phosphoribosyltransferase, EC 2.4.2.10
   Orotate + 5-Phospho-alpha-D-ribose 1-diphosphate -> Orotidine 5-phosphate + Diphosphate  (cytosol)
   Genes: 1121129.3.2767_13.peg

7. Orotidine-5-Phosphate Decarboxylase, EC 4.1.1.23
   H+ + Orotidine 5-phosphate -> CO2 + UMP  (cytosol)
   Genes: 1121129.3.1399_14.peg

8. thymidine kinase GTPThymidine, EC 2.7.1.21
   GTP + Thymidine -> dTMP + GDP + H+  (cytosol)

9. Uridine Kinase (ATP:Uridine), EC 2.7.1.213, 2.7.1.48
   ATP + Uridine -> ADP + H+ + UMP  (cytosol)
   Genes: g.29568.CDS.2814

10. uridine kinase (GTP:Uridine), EC 2.7.1.48
   GTP + Uridine -> GDP + H+ + UMP  (cytosol)
   Genes: g.29568.CDS.2814

11. uridine kinase (ITP:Uridine), EC 2.7.1.48
   ITP(3-) + Uridine -> H+ + IDP(3-) + UMP  (cytosol)
   Genes: g.29568.CDS.2814

12. yUMP synthetase, EC 4.2.1.70
   alpha-D-Ribose 5-phosphate + uracil <-> H2O + Pseudouridine 5-phosphate  (cytosol)
   Genes: (g.29568.CDS.386 and g.29568.CDS.1932) or unknown genes and g.29568.CDS.1223 and g.29568.CDS.1559 and unknown gene)

Subsystem: Pyrimidine synthesis